A KEGG organism pathway
Organism: Shewanella piezotolerans (Prokaryotes > Bacteria > other Gammaproteobacteria > Shewanella)
The steps and any description are KEGG's general ones. This genome's genes are matched to them by orthology.

## Reactions
Propanoyl-CoA <=> Propionyladenylate. Propionyladenylate + CoA <=> AMP + Propanoyl-CoA (R00926, EC 6.2.1.1, 6.2.1.17). Catalysed by acetyl-CoA synthetase: swp_1842; propionyl-CoA synthetase: swp_3440.
Propionyladenylate <=> Propanoate. ATP + Propanoate <=> Diphosphate + Propionyladenylate (R01354, EC 6.2.1.1, 6.2.1.17). Catalysed by acetyl-CoA synthetase: swp_1842; propionyl-CoA synthetase: swp_3440.
Propanoyl phosphate <=> Propanoyl-CoA. Propanoyl-CoA + Orthophosphate <=> Propanoyl phosphate + CoA (R00921, EC 2.3.1.8). Catalysed by phosphate acetyltransferase: swp_1948.
Thiamin diphosphate + 2-Oxobutanoate => 2-(alpha-Hydroxypropyl)thiamine diphosphate. 2-Oxobutanoate + Thiamin diphosphate <=> 2-(alpha-Hydroxypropyl)thiamine diphosphate + CO2 (R10996, EC 1.2.4.4). Catalysed by 2-oxoisovalerate dehydrogenase E1 component subunit alpha: swp_2606; 2-oxoisovalerate dehydrogenase E1 component subunit beta: swp_2605.
2-(alpha-Hydroxypropyl)thiamine diphosphate + Enzyme N6-(lipoyl)lysine <=> Enzyme N6-(S-propyldihydrolipoyl)lysine + Thiamin diphosphate (R10997, EC 1.2.4.4). Catalysed by 2-oxoisovalerate dehydrogenase E1 component subunit alpha: swp_2606; 2-oxoisovalerate dehydrogenase E1 component subunit beta: swp_2605.
Propanoate <=> Propanoyl phosphate. ATP + Propanoate <=> ADP + Propanoyl phosphate (R01353, EC 2.7.2.1). Catalysed by acetate kinase: swp_1949.

Name of this pathway: Propanoate metabolism - Shewanella piezotolerans
KEGG pathway swp00640
Class: Metabolism > Carbohydrate metabolism

## Modules complete in this genome
Methylcitrate cycle (M00982)
